Organism: Prasinoderma coloniale
Source: MapMan bin assignment (PLAZA 5.0)

Polyprenol reductase (1):
PRCOL_00000897

Dehydro-dolichyl diphosphate synthase (1):
PRCOL_00003720

MapMan bin: Protein modification > glycosylation > N-linked glycosylation > dolichol-phosphate biosynthesis
Identifier: 18.1.1.1
Parent bin: Protein modification > glycosylation > N-linked glycosylation
Child terms with annotated genes: Protein modification > glycosylation > N-linked glycosylation > dolichol-phosphate biosynthesis > polyprenol reductase (PPRD) (1); Protein modification > glycosylation > N-linked glycosylation > dolichol-phosphate biosynthesis > dehydro-dolichyl diphosphate synthase (DPS) (1)
